# SCG5
Organism: Homo sapiens

Predicted complexes listed under this subunit:
1. SCG5, FABP4 [hu.MAP3]
2. SCG5, PLA2G4B [hu.MAP3]
3. GH1, SCG5, CSH2, SOST [hu.MAP2]